Pathway: Lipopolysaccharide biosynthesis - Roseovarius sp. AK1035
KEGG pathway rok00540
Organism: Roseovarius sp. AK1035 (Prokaryotes > Bacteria > Alphaproteobacteria > Roseovarius)
Genes are placed on KEGG's reference pathway by orthology. The organism may not use every step.
Class: Metabolism > Glycan biosynthesis and metabolism

## Reactions
  Lipid A disaccharide => 2,3,2'3'-Tetrakis(3-hydroxytetradecanoyl)-D-glucosaminyl-1,6-beta-D-glucosamine 1,4'-bisphosphate. ATP + Lipid A disaccharide <=> ADP + 2,3,2'3'-Tetrakis(3-hydroxytetradecanoyl)-D-glucosaminyl-1,6-beta-D-glucosamine 1,4'-bisphosphate (R04657, EC 2.7.1.130). Catalysed by tetraacyldisaccharide 4'-kinase: RAK1035_1895.
  2,3,2'3'-Tetrakis(3-hydroxytetradecanoyl)-D-glucosaminyl-1,6-beta-D-glucosamine 1,4'-bisphosphate => 3-Deoxy-D-manno-octulosonyl-lipid IV(A). 2,3,2'3'-Tetrakis(3-hydroxytetradecanoyl)-D-glucosaminyl-1,6-beta-D-glucosamine 1,4'-bisphosphate + CMP-3-deoxy-D-manno-octulosonate <=> 3-Deoxy-D-manno-octulosonyl-lipid IV(A) + CMP (R04658, EC 2.4.99.12). Catalysed by 3-deoxy-D-manno-octulosonic-acid transferase: RAK1035_1894.
  3-Deoxy-D-manno-octulosonyl-lipid IV(A) => KDO2-lipid IVA. 3-Deoxy-D-manno-octulosonyl-lipid IV(A) + CMP-3-deoxy-D-manno-octulosonate <=> KDO2-lipid IVA + CMP (R05074, EC 2.4.99.13). Catalysed by 3-deoxy-D-manno-octulosonic-acid transferase: RAK1035_1894.
  3-Deoxy-D-manno-octulosonyl-lipid IV(A) + CMP-3-deoxy-D-manno-octulosonate <=> Di[3-deoxy-D-manno-octulosonyl]-lipid IV(A) + CMP (R06285, EC 2.4.99.13). Catalysed by 3-deoxy-D-manno-octulosonic-acid transferase: RAK1035_1894.

## Other genes on the map
  RAK1035_2957: Lipid
  RAK1035_2959: Lipid
